# Acarbose and validamycin biosynthesis - Selenomonas ruminantium subsp. lactilytica
KEGG pathway sri00525
Organism: Selenomonas ruminantium subsp. lactilytica (Prokaryotes > Bacteria > other Bacillota > Selenomonas)
The steps and any description are KEGG's general ones. This genome's genes are matched to them by orthology.
Class: Metabolism > Biosynthesis of other secondary metabolites

## Reactions
* D-Glucose 1-phosphate => dTDP-glucose. dTTP + D-Glucose 1-phosphate <=> Diphosphate + dTDP-glucose (R02328, EC 2.7.7.24). Catalysed by glucose-1-phosphate thymidylyltransferase: SELR_14980, SELR_17200.
* dTDP-glucose => dTDP-4-oxo-6-deoxy-D-glucose. dTDP-glucose <=> dTDP-4-oxo-6-deoxy-D-glucose + H2O (R06513, EC 4.2.1.46). Catalysed by dTDP-glucose 4,6-dehydratase: rfbB (SELR_15000), rfbB (SELR_17180).

## Compounds on the reference map, across all species
D-Glucose 1-phosphate; dTDP-glucose; dTDP-4-amino-4,6-dideoxy-D-glucose; Acarbose; dTDP-4-oxo-6-deoxy-D-glucose; Validamycin A; 2-epi-5-epi-Valiolone; 2-epi-5-epi-Valiolone 7-phosphate; 5-epi-Valiolone 7-phosphate; 5-epi-Valiolone; 2-Keto-5-epi-valiolone; Valienone; Valienone 7-phosphate; Salbostatin; Cetoniacytone A; Validoxylamine A; alpha-D-Sedoheptulopyranose 7-phosphate; Acarbose 7IV-phosphate; 5-epi-Valiolol 7-phosphate; 1-epi-Valienol 7-phosphate; 1,7-Diphospho-1-epi-valienol; NDP-1-epi-valienol 7-phosphate; dTDP-acarviose-7-phosphate; 1-epi-Valienol 1-phosphate; NDP-1-epi-valienol; Salbostatin 6'-phosphate; Validamine 7-phosphate; Validone 7-phosphate; Validoxylamine A 7'-phosphate; 2-Amino-5-epi-valiolone; 2-Aminovalienone; Cetoniacytone B; Validamycin B; Valienol 1-phosphate; GDP-valienol; Valienol 7-phosphate

## Related pathways
* Pentose phosphate pathway; Amino sugar and nucleotide sugar metabolism
